Organism: Halpernia frigidisoli. Proteins placed by automatic annotation (unreviewed entries).

Sub-pathway: N-formimidoyl-L-glutamate from L-histidine
Step 1 of 3: histidine ammonia-lyase (EC 4.3.1.3). Genes: SAMN05443292_2641 (A0A1I3IJ28)
  L-histidine = trans-urocanate + NH4(+) [RHEA:21232]
Step 2 of 3: urocanate hydratase (EC 4.2.1.49). Genes: SAMN05443292_0317 (A0A1I3D8F5)
  4-imidazolone-5-propanoate = trans-urocanate + H2O [RHEA:13101]

Pathway: L-histidine degradation into L-glutamate (amino-acid degradation) in Halpernia frigidisoli.
